Lipoprotein biosynthesis (diacylglyceryl transfer) in Isoptericola dokdonensis DS-3

Class: Protein modification. Proteins placed by automatic annotation (unreviewed entries).

Member: phosphatidylglycerol--prolipoprotein diacylglyceryl transferase (EC 2.5.1.145). Genes: lgt (I598_0756, A0A168EQ71)
  L-cysteinyl-[prolipoprotein] + a 1,2-diacyl-sn-glycero-3-phospho-(1'-sn-glycerol) = an S-1,2-diacyl-sn-glyceryl-L-cysteinyl-[prolipoprotein] + sn-glycerol 1-phosphate + H(+) [RHEA:56712]
